A KEGG organism pathway
Organism: Kocuria marina subsp. indica (Prokaryotes > Bacteria > Actinomycetota > Kocuria)
Derived from the reference map by orthology, which does not show that the pathway is active here.
Only part of this genome's gene assignments is listed here.

Genes:
KocCE7_00060: peptidylprolyl isomerase [K03767; EC 5.2.1.8]

This pathway is Viral life cycle - HIV-1 - Kocuria marina subsp. indica.
KEGG pathway kii03250
Class: Genetic Information Processing > Information processing in viruses
